Organism: Asticcacaulis benevestitus DSM 16100 = ATCC BAA-896. Proteins placed by automatic annotation (unreviewed entries).

Sub-pathway: UDP-alpha-D-glucuronate from UDP-alpha-D-glucose
Step 1 of 1: UDP-glucose 6-dehydrogenase (EC 1.1.1.22). Genes: ABENE_13865 (V4PMH8)
  UDP-alpha-D-glucose + 2 NAD(+) + H2O = UDP-alpha-D-glucuronate + 2 NADH + 3 H(+) [RHEA:23596]

Pathway: UDP-alpha-D-glucuronate biosynthesis (nucleotide-sugar biosynthesis) in Asticcacaulis benevestitus DSM 16100 = ATCC BAA-896.
